Strigolactone biosynthesis

Organism: Corymbia citriodora
Source: Plant Reactome R-CCI-5367729; GO: strigolactone biosynthetic process (GO:1901601)

Inferred computationally, by protein orthology, from the curated rice pathway; names of forms and residue numbers follow that pathway's proteins.

Part of: Hormone signaling, transport, and metabolism; Strigolactone signaling

Steps (the source gives no order; links and order are inferred where one step's product is used by another):

1. beta-carotene [plastid stroma]->9-cis-beta-carotene [plastid stroma]
Reaction: beta-carotene -> 9-cis-beta-carotene
Takes place in: plastid stroma
Enzyme or catalyst: gene-BT93_K0659, cis-trans isomerase activity (EC 5.2)
Next: step 2

2. 9-cis-beta-carotene [plastid stroma]->9-cis-10'-apo-beta-carotenal [plastid stroma]
Reaction: 9-cis-beta-carotene + O2 -> 9-cis-10'-apo-beta-carotenal + beta-ionone
Takes place in: plastid stroma
Enzyme or catalyst: gene-BT93_L4265, oxidoreductase activity, acting on single donors with incorporation of molecular oxygen, incorporation of two atoms of oxygen (EC 1.13.11)
Next: step 3

3. 9-cis-10'-apo-beta-carotenal [plastid stroma]->(2E,4E,6E)-7-hydroxy-4-methylhepta-2,4,6-trienal [plastid stroma]
Reaction: 9-cis-10'-apo-beta-carotenal + 2 O2 -> (2E,4E,6E)-7-hydroxy-4-methylhepta-2,4,6-trienal + carlactone
Takes place in: plastid stroma
Enzyme or catalyst: gene-BT93_C1919, oxidoreductase activity, acting on single donors with incorporation of molecular oxygen, incorporation of two atoms of oxygen (EC 1.13.11)

4. carlactone [cytosol]->strigolactone [cytosol]
Reaction: carlactone -> strigolactone
Takes place in: cytosol
Enzyme or catalyst: Homologues of MAX1-like (LOC_Os02g12890), oxidoreductase activity, acting on paired donors, with incorporation or reduction of molecular oxygen, NAD(P)H as one donor, and incorporation of one atom of oxygen (EC 1.14.13)
Where:
  Homologues of MAX1-like (LOC_Os02g12890) = any of gene-BT93_B2786, gene-BT93_B2784

Genes (5): gene-BT93_B2784, gene-BT93_B2786, gene-BT93_C1919, gene-BT93_K0659, gene-BT93_L4265